NAD(+) biosynthesis in Sphingomonas alpina

Class: Cofactor biosynthesis. Proteins placed by automatic annotation (unreviewed entries).

Sub-pathway: iminoaspartate from L-aspartate (oxidase route)
Step 1 of 1: L-aspartate oxidase (EC 1.4.3.16). Genes: nadB (H3Z74_21010, A0A7H0LHH5)
  L-aspartate + O2 = iminosuccinate + H2O2 [RHEA:25876]

Sub-pathway: nicotinate D-ribonucleotide from nicotinate
Step 1 of 1: nicotinate phosphoribosyltransferase (EC 6.3.4.21). Genes: pncB (H3Z74_01860, A0A7H0LK17)
  5-phospho-alpha-D-ribose 1-diphosphate + nicotinate + ATP + H2O = nicotinate beta-D-ribonucleotide + ADP + phosphate + diphosphate [RHEA:36163]

Sub-pathway: quinolinate from L-kynurenine
Step 2 of 3: kynureninase (EC 3.7.1.3). Genes: kynU (H3Z74_17255, A0A7H0LQY0)
  L-kynurenine + H2O = anthranilate + L-alanine + H(+) [RHEA:16813]
  3-hydroxy-L-kynurenine + H2O = 3-hydroxyanthranilate + L-alanine + H(+) [RHEA:25143]

Sub-pathway: quinolinate from iminoaspartate
Step 1 of 1: quinolinate synthase (EC 2.5.1.72). Genes: nadA (H3Z74_03635, A0A7H0LKY8)
  iminosuccinate + dihydroxyacetone phosphate = quinolinate + phosphate + 2 H2O + H(+) [RHEA:25888]

Sub-pathway: nicotinate D-ribonucleotide from quinolinate
Step 1 of 1: nicotinate-nucleotide diphosphorylase (carboxylating) (EC 2.4.2.19). Genes: nadC (H3Z74_03695, A0A7H0LQ92)
  nicotinate beta-D-ribonucleotide + CO2 + diphosphate = quinolinate + 5-phospho-alpha-D-ribose 1-diphosphate + 2 H(+) [RHEA:12733]

Sub-pathway: deamido-NAD(+) from nicotinate D-ribonucleotide
Step 1 of 1: nicotinate-nucleotide adenylyltransferase (EC 2.7.7.18). Genes: nadD (H3Z74_22880, A0A7H0LIE9)
  nicotinate beta-D-ribonucleotide + ATP + H(+) = deamido-NAD(+) + diphosphate [RHEA:22860]

Sub-pathway: NAD(+) from deamido-NAD(+) (L-Gln route)
Step 1 of 1: NAD(+) synthase (glutamine-hydrolyzing) (EC 6.3.5.1). Genes: nadE (H3Z74_05205, A0A7H0LLQ0)
  deamido-NAD(+) + L-glutamine + ATP + H2O = L-glutamate + AMP + diphosphate + NAD(+) + H(+) [RHEA:24384]
